Pathway: C5-Branched dibasic acid metabolism - Sphingosinicella wutangchuni LY54
KEGG pathway swu00660
Organism: Sphingosinicella wutangchuni LY54 (Prokaryotes > Bacteria > Alphaproteobacteria > Sphingomonas)
Derived from the reference map by orthology, which does not show that the pathway is active here.
Only part of this genome's gene assignments is listed here.
Class: Metabolism > Carbohydrate metabolism

Reactions
Itaconate <=> Itaconyl-CoA. ATP + Itaconate + CoA <=> ADP + Orthophosphate + Itaconyl-CoA (R02404, EC 6.2.1.5). Catalysed by succinyl-CoA synthetase alpha subunit: sucD (SH591_10250); succinyl-CoA synthetase beta subunit: sucC (SH591_09195).
